sjapgem S.japonica carotenoid curated: ubiquinol-8 biosynthesis (prokaryotic)
Organism: Saccharina japonica
5 reactions and 12 genes.

- 2-methoxy-6-all trans-octaprenyl-1,4-benzoquinol + S-adenosyl-L-methionine → H+ + S-adenosyl-L-homocysteine + 6-methoxy-3-methyl-2-all-trans-octaprenyl-1,4-benzoquinol in the cytosol. 2-octaprenyl-6-methoxy-1,4-benzoquinone methylase, encoded by (SJ20751) or (SJ02842) or (SJ07072) or (SJ11757) or (SJ00609) or (SJ02693) or (SJ11297).
- 2-octaprenylphenol + oxygen + H+ + NADPH → H2O + NADP+ + 3-(all-trans-octaprenyl)benzene-1,2-diol in the cytosol. 2-octaprenylphenol hydroxylase, encoded by SJ18900.
- 3-(all-trans-octaprenyl)benzene-1,2-diol + S-adenosyl-L-methionine → H+ + 2-methoxy-6-(all-trans-octaprenyl)phenol + S-adenosyl-L-homocysteine in the cytosol. 2-octaprenyl-6-hydroxyphenyl methylase, encoded by (SJ13007) or (SJ16864).
- all-trans-octaprenyl diphosphate + 4-Hydroxybenzoate → 3-octaprenyl-4-hydroxybenzoate + diphosphate in the cytosol. Hydroxybenzoate octaprenyltransferase, encoded by (SJ09061) or (SJ03479).
- 3-demethylubiquinol-8 + S-adenosyl-L-methionine → H+ + S-adenosyl-L-homocysteine + ubiquinol-8 in the cytosol. 3-demethylubiquinone-8 3-O-methyltransferase, encoded by (SJ13007) or (SJ16864).